Organism: Homo sapiens

Components:
SLC30A6 (Zinc transporter 6, UniProt Q6NXT4)
SLC30A5 (Proton-coupled zinc antiporter SLC30A5, UniProt Q8TAD4)
UBIAD1 (UbiA prenyltransferase domain-containing protein 1, UniProt Q9Y5Z9)

hu.MAP: huMAP3_00290.1
Evidence: machine learning method evidence used in automatic assertion (ECO:0008004)

Complex: Predicted complex SLC30A5-SLC30A6-UBIAD1
Complex Portal accession: CPX-15542